DUMP biosynthesis in Umezawaea tangerina

Class: Pyrimidine metabolism. Proteins placed by automatic annotation (unreviewed entries).

Sub-pathway: dUMP from dCTP
Step 1 of 1: dCTP deaminase (dUMP-forming) (EC 3.5.4.30). Genes: dcd (CLV43_1206, A0A2T0SGQ7)
  dCTP + 2 H2O = dUMP + NH4(+) + diphosphate [RHEA:19205]
